Carbohydrate-active enzymes of one genome, by CAZy family (locus or protein name [GenBank protein]).
Glycoside Hydrolases (GH) in 46 proteins; GlycosylTransferases (GT) in 48 proteins; Polysaccharide Lyases (PL) in 7 proteins; Carbohydrate Esterases (CE) in 2 proteins; Auxiliary Activitys (AA) in 1 proteins; Carbohydrate-Binding Modules (CBM) in 9 proteins

GH1
  OQB64_12760 [UZS64959.1]
GH3
  OQB64_16595 (NagZ) [UZS60849.1]
  OQB64_10950 [UZS64639.1]
  OQB64_11575 [UZS64749.1]
  OQB64_09365 [UZS65114.1]
  OQB64_20240 (BglX) [UZS61523.1]
GH10
  OQB64_22870 [UZS62007.1]
GH13
  OQB64_11775 [UZS64786.1]
  OQB64_13925 (TreS) [UZS60341.1]
  OQB64_12575 (TreS) [UZS64925.1]
  OQB64_13930 [UZS60342.1]
GH15
  OQB64_11820 [UZS64793.1]
  OQB64_14870 [UZS60523.1]
GH18+CBM12
  OQB64_24165 [UZS62244.1]
GH19
  OQB64_23245 [UZS62072.1]
  OQB64_24925 [UZS62381.1]
GH23
  OQB64_15960 [UZS60730.1]
  OQB64_07120 (MltF) [UZS65097.1]
  OQB64_16660 [UZS60862.1]
  OQB64_06695 [UZS63859.1]
GH23+CBM50+CBM50+CBM50
  OQB64_09265 [UZS64329.1]
GH25
  OQB64_26850 [UZS65340.1]
  OQB64_26540 [UZS65286.1]
GH32
  OQB64_04360 [UZS63422.1]
GH33
  OQB64_17725 [UZS61063.1]
GH39
  OQB64_16715 [UZS60873.1]
GH68
  OQB64_04330 [UZS63417.1]
  OQB64_15745 [UZS60690.1]
GH73
  OQB64_17540 (FlgJ) [UZS61029.1]
GH77
  OQB64_11780 (MalQ) [UZS64787.1]
GH102
  OQB64_05000 [UZS63541.1]
GH103
  OQB64_22165 [UZS61875.1]
  OQB64_03915 [UZS63345.1]
  OQB64_22195 (MltB) [UZS61881.1]
GH128
  OQB64_11585 [UZS64751.1]
GH186
  OQB64_26050 [UZS62578.1]
  OQB64_01955 [UZS62983.1]
GHnc
  OQB64_26470 [UZS65272.1]
  OQB64_26780 [UZS65381.1]
  OQB64_04470 [UZS63444.1]
  OQB64_04070 [UZS63374.1]
  OQB64_08725 (MltG) [UZS64232.1]
  OQB64_22190 [UZS61880.1]
GT2
  OQB64_26170 [UZS62601.1]
  OQB64_05360 [UZS63606.1]
  OQB64_16295 [UZS60789.1]
  OQB64_17520 [UZS61025.1]
  OQB64_06050 (Alg8) [UZS65087.1]
  OQB64_11745 [UZS64780.1]
  OQB64_05355 [UZS63605.1]
  OQB64_06460 [UZS63813.1]
  OQB64_02245 [UZS63040.1]
  OQB64_01960 (MdoH) [UZS62984.1]
  OQB64_12810 (ArnC) [UZS64968.1]
  OQB64_16315 [UZS60793.1]
  OQB64_15565 [UZS60654.1]
  OQB64_05310 [UZS63596.1]
GT2+GT2
  OQB64_17525 [UZS61026.1]
GT4
  OQB64_16325 [UZS60795.1]
  OQB64_16720 [UZS60874.1]
  OQB64_02765 [UZS63137.1]
  OQB64_16330 [UZS60796.1]
  OQB64_16320 [UZS60794.1]
  OQB64_05750 [UZS63680.1]
  OQB64_12750 [UZS64957.1]
  OQB64_02730 [UZS63131.1]
  OQB64_16725 [UZS60875.1]
  OQB64_05275 [UZS63589.1]
  OQB64_05390 [UZS63611.1]
  OQB64_16710 [UZS60872.1]
GT4+GT4
  OQB64_05305 [UZS63595.1]
GT5
  OQB64_11790 (GlgA) [UZS64789.1]
GT9
  OQB64_02725 (WaaC) [UZS63130.1]
  OQB64_02720 (WaaF) [UZS63129.1]
GT19
  OQB64_07550 (LpxB) [UZS64023.1]
GT28
  OQB64_20780 (MurG) [UZS61628.1]
GT30
  OQB64_02830 (WaaA) [UZS63149.1]
GT35
  OQB64_01940 [UZS62980.1]
GT51
  OQB64_02080 [UZS63007.1]
  OQB64_22315 (PbpC) [UZS61903.1]
  OQB64_24000 (MtgA) [UZS62212.1]
  OQB64_04785 (MrcB) [UZS63505.1]
GT83
  OQB64_12795 (ArnT) [UZS64965.1]
GT104
  OQB64_18375 (EarP) [UZS61181.1]
GT119
  OQB64_22200 (RodA) [UZS65214.1]
  OQB64_20785 (FtsW) [UZS65201.1]
GT138
  OQB64_06840 [UZS63887.1]
GTnc
  OQB64_02780 [UZS63140.1]
  OQB64_14165 [UZS60389.1]
  OQB64_17655 [UZS61051.1]
  OQB64_05845 [UZS63699.1]
PL1
  OQB64_20205 [UZS61518.1]
  OQB64_19440 [UZS61378.1]
PL3
  OQB64_06670 [UZS63854.1]
PL5
  OQB64_06020 [UZS63730.1]
PL7
  OQB64_02660 [UZS63118.1]
  OQB64_17055 [UZS60935.1]
PL9
  OQB64_04860 [UZS65076.1]
CE4
  OQB64_09535 (PuuE) [UZS64379.1]
CE11
  OQB64_20750 (LpxC) [UZS61622.1]
AA10
  OQB64_12385 [UZS64893.1]
CBM48+GH13
  OQB64_11765 (GlgX) [UZS64784.1]
  OQB64_13920 (GlgB) [UZS60340.1]
  OQB64_11785 (TreZ) [UZS64788.1]
CBM50
  OQB64_00100 [UZS62643.1]
  OQB64_02975 [UZS63174.1]
  OQB64_07635 [UZS64038.1]
  OQB64_25290 (LysM) [UZS62445.1]

The entry described above is Pseudomonas syringae MUP32.